Pathway: Amino sugar and nucleotide sugar metabolism - Streptococcus ferus
KEGG pathway sfer00520
Organism: Streptococcus ferus (Prokaryotes > Bacteria > Bacilli > Streptococcus)
The steps and any description are KEGG's general ones. This genome's genes are matched to them by orthology.
Class: Metabolism > Glycan biosynthesis and metabolism

UDP-MurNAc biosynthesis, Fru-6P => UDP-MurNAc (module M00995, complete in this genome):
1) D-Fructose 6-phosphate => D-Glucosamine 6-phosphate. L-Glutamine + D-Fructose 6-phosphate <=> L-Glutamate + D-Glucosamine 6-phosphate (R00768, EC 2.6.1.16). Catalysed by glutamine---fructose-6-phosphate transaminase (isomerizing): glmS (NCTC12278_00849).
2) D-Glucosamine 6-phosphate <=> alpha-D-Glucosamine 1-phosphate. alpha-D-Glucosamine 1-phosphate <=> D-Glucosamine 6-phosphate (R02060, EC 5.4.2.10). Catalysed by phosphoglucosamine mutase: glmM (NCTC12278_00752).
3) alpha-D-Glucosamine 1-phosphate => N-Acetyl-alpha-D-glucosamine 1-phosphate. Acetyl-CoA + alpha-D-Glucosamine 1-phosphate <=> CoA + N-Acetyl-alpha-D-glucosamine 1-phosphate (R05332, EC 2.3.1.157). Catalysed by bifunctional UDP-N-acetylglucosamine pyrophosphorylase / glucosamine-1-phosphate N-acetyltransferase: glmU (NCTC12278_01440).
4) N-Acetyl-alpha-D-glucosamine 1-phosphate => UDP-N-acetyl-alpha-D-glucosamine. UTP + N-Acetyl-alpha-D-glucosamine 1-phosphate <=> Diphosphate + UDP-N-acetyl-alpha-D-glucosamine (R00416, EC 2.7.7.23). Catalysed by bifunctional UDP-N-acetylglucosamine pyrophosphorylase / glucosamine-1-phosphate N-acetyltransferase: glmU.
5) UDP-N-acetyl-alpha-D-glucosamine => UDP-N-acetyl-3-(1-carboxyvinyl)-D-glucosamine. Phosphoenolpyruvate + UDP-N-acetyl-alpha-D-glucosamine <=> UDP-N-acetyl-3-(1-carboxyvinyl)-D-glucosamine + Orthophosphate (R00660, EC 2.5.1.7). Catalysed by UDP-N-acetylglucosamine 1-carboxyvinyltransferase: murAB (NCTC12278_00621), murA (NCTC12278_00659).
6) UDP-N-acetyl-3-(1-carboxyvinyl)-D-glucosamine => UDP-N-acetylmuramate. UDP-N-acetylmuramate + NAD+ <=> UDP-N-acetyl-3-(1-carboxyvinyl)-D-glucosamine + NADH + H+ (R03191, EC 1.3.1.98). Catalysed by UDP-N-acetylmuramate dehydrogenase: murB (NCTC12278_00999). Alternatively: UDP-N-acetylmuramate + NADP+ <=> UDP-N-acetyl-3-(1-carboxyvinyl)-D-glucosamine + NADPH + H+ (R03192, EC 1.3.1.98). Catalysed by UDP-N-acetylmuramate dehydrogenase: murB.

UDP-Glc biosynthesis, Glc => UDP-Glc (module M00549, complete in this genome):
1) alpha-D-Glucose => alpha-D-Glucose 6-phosphate. ATP + alpha-D-Glucose <=> ADP + alpha-D-Glucose 6-phosphate (R01786, EC 2.7.1.2). Catalysed by glucokinase: glcK (NCTC12278_00502).
2) alpha-D-Glucose 6-phosphate <=> D-Glucose 1-phosphate. D-Glucose 1-phosphate <=> alpha-D-Glucose 6-phosphate (R00959, EC 5.4.2.2). Catalysed by phosphoglucomutase: pgcA (NCTC12278_00954).
3) D-Glucose 1-phosphate <=> UDP-glucose. UTP + D-Glucose 1-phosphate <=> Diphosphate + UDP-glucose (R00289, EC 2.7.7.9). Catalysed by UTP--glucose-1-phosphate uridylyltransferase: galU (NCTC12278_01737).

Further reactions:
* D-Fructose 6-phosphate <=> D-Mannose 6-phosphate. D-Mannose 6-phosphate <=> D-Fructose 6-phosphate (R00772, EC 5.3.1.8). Catalysed by mannose-6-phosphate isomerase: manA (NCTC12278_01827).
* UDP-glucose <=> UDP-alpha-D-galactose (R00291, EC 5.1.3.2). Catalysed by UDP-glucose 4-epimerase: galE (NCTC12278_01835).
* D-Glucosamine 6-phosphate => D-Fructose 6-phosphate. D-Glucosamine 6-phosphate + H2O <=> D-Fructose 6-phosphate + Ammonia (R00765, EC 3.5.99.6). Catalysed by glucosamine-6-phosphate deaminase: nagB (NCTC12278_00586).
* UDP-N-acetyl-alpha-D-glucosamine <=> UDP-N-acetyl-D-mannosamine (R00420, EC 5.1.3.14). Catalysed by UDP-N-acetylglucosamine 2-epimerase (non-hydrolysing): mnaA (NCTC12278_00741).
* N-Acetyl-D-glucosamine 6-phosphate => D-Glucosamine 6-phosphate. N-Acetyl-D-glucosamine 6-phosphate + H2O <=> D-Glucosamine 6-phosphate + Acetate (R02059, EC 3.5.1.25). Catalysed by N-acetylglucosamine-6-phosphate deacetylase: nagA (NCTC12278_00408).
* alpha-D-Glucose 6-phosphate <=> beta-D-Fructose 6-phosphate (R02740, EC 5.3.1.9). Catalysed by glucose-6-phosphate isomerase: pgi (NCTC12278_01749).
* alpha-D-Glucose 6-phosphate <=> D-Fructose 6-phosphate (R13199, EC 5.3.1.9). Catalysed by glucose-6-phosphate isomerase: pgi.
* D-Glucose 1-phosphate <=> ADP-glucose. ATP + D-Glucose 1-phosphate <=> Diphosphate + ADP-glucose (R00948, EC 2.7.7.27). Catalysed by glucose-1-phosphate adenylyltransferase: glgC_1 (NCTC12278_00646), glgC_2 (NCTC12278_00647).
* D-Mannose => D-Mannose 6-phosphate. Protein N(pi)-phospho-L-histidine + D-Mannose <=> Protein histidine + D-Mannose 6-phosphate (R02630, EC 2.7.1.191). Catalysed by mannose PTS system EIIAB component: manX_2 (NCTC12278_00382); mannose PTS system EIIC component: manY_1 (NCTC12278_00330), manY_2 (NCTC12278_00381); mannose PTS system EIID component: manN (NCTC12278_00380).
* D-Fructose => D-Fructose 6-phosphate. ATP + D-Fructose <=> ADP + D-Fructose 6-phosphate (R00760, EC 2.7.1.4). Catalysed by fructokinase: gmuE (NCTC12278_01623).

Modules complete in this genome:
* UDP-Glc biosynthesis, Glc => UDP-Glc (M00549)
* UDP-GlcNAc biosynthesis, prokaryotes, Fru-6P => UDP-GlcNAc (M00909)
* UDP-MurNAc biosynthesis, Fru-6P => UDP-MurNAc (M00995)
